Pathway: Amino sugar and nucleotide sugar metabolism - Pseudomonas tritici
KEGG pathway ptrt00520
Organism: Pseudomonas tritici (Prokaryotes > Bacteria > other Gammaproteobacteria > Pseudomonas)
Genes are placed on KEGG's reference pathway by orthology. The organism may not use every step.
Class: Metabolism > Glycan biosynthesis and metabolism

[UDP-MurNAc biosynthesis, Fru-6P => UDP-MurNAc (module M00995, complete in this genome)]
1) D-Fructose 6-phosphate => D-Glucosamine 6-phosphate. L-Glutamine + D-Fructose 6-phosphate <=> L-Glutamate + D-Glucosamine 6-phosphate (R00768, EC 2.6.1.16). Catalysed by glutamine---fructose-6-phosphate transaminase (isomerizing): HU722_0023990, glmS (HU722_0000895).
2) D-Glucosamine 6-phosphate <=> alpha-D-Glucosamine 1-phosphate. alpha-D-Glucosamine 1-phosphate <=> D-Glucosamine 6-phosphate (R02060, EC 5.4.2.10). Catalysed by phosphoglucosamine mutase: glmM (HU722_0025085).
3) alpha-D-Glucosamine 1-phosphate => N-Acetyl-alpha-D-glucosamine 1-phosphate. Acetyl-CoA + alpha-D-Glucosamine 1-phosphate <=> CoA + N-Acetyl-alpha-D-glucosamine 1-phosphate (R05332, EC 2.3.1.157). Catalysed by bifunctional UDP-N-acetylglucosamine pyrophosphorylase / glucosamine-1-phosphate N-acetyltransferase: glmU (HU722_0000905), HU722_0013865.
4) N-Acetyl-alpha-D-glucosamine 1-phosphate => UDP-N-acetyl-alpha-D-glucosamine. UTP + N-Acetyl-alpha-D-glucosamine 1-phosphate <=> Diphosphate + UDP-N-acetyl-alpha-D-glucosamine (R00416, EC 2.7.7.23). Catalysed by bifunctional UDP-N-acetylglucosamine pyrophosphorylase / glucosamine-1-phosphate N-acetyltransferase: glmU, HU722_0013865.
5) UDP-N-acetyl-alpha-D-glucosamine => UDP-N-acetyl-3-(1-carboxyvinyl)-D-glucosamine. Phosphoenolpyruvate + UDP-N-acetyl-alpha-D-glucosamine <=> UDP-N-acetyl-3-(1-carboxyvinyl)-D-glucosamine + Orthophosphate (R00660, EC 2.5.1.7). Catalysed by UDP-N-acetylglucosamine 1-carboxyvinyltransferase: murA (HU722_0005695).
6) UDP-N-acetyl-3-(1-carboxyvinyl)-D-glucosamine => UDP-N-acetylmuramate. UDP-N-acetylmuramate + NAD+ <=> UDP-N-acetyl-3-(1-carboxyvinyl)-D-glucosamine + NADH + H+ (R03191, EC 1.3.1.98). Catalysed by UDP-N-acetylmuramate dehydrogenase: murB (HU722_0017690). Alternatively: UDP-N-acetylmuramate + NADP+ <=> UDP-N-acetyl-3-(1-carboxyvinyl)-D-glucosamine + NADPH + H+ (R03192, EC 1.3.1.98). Catalysed by UDP-N-acetylmuramate dehydrogenase: murB.

[UDP-MurNAc biosynthesis, anhMurNAc => UDP-MurNAc (module M00996, complete in this genome)]
1) 1,6-Anhydro-N-acetyl-beta-muramate => N-Acetylmuramic acid 6-phosphate. ATP + 1,6-Anhydro-N-acetyl-beta-muramate + H2O <=> ADP + N-Acetylmuramic acid 6-phosphate (R12755, EC 2.7.1.170). Catalysed by anhydro-N-acetylmuramic acid kinase: HU722_0026745.
2) N-Acetylmuramic acid 6-phosphate => N-Acetylmuramate. N-Acetylmuramic acid 6-phosphate + H2O <=> N-Acetylmuramate + Orthophosphate (R11785, EC 3.1.3.105). Catalysed by N-acetyl-D-muramate 6-phosphate phosphatase: mupP (HU722_0009160).
3) N-Acetylmuramate => N-Acetylmuramic acid alpha-1-phosphate. N-Acetylmuramate + ATP <=> N-Acetylmuramic acid alpha-1-phosphate + ADP (R11024, EC 2.7.1.221). Catalysed by N-acetylmuramate 1-kinase: HU722_0026885.
4) N-Acetylmuramic acid alpha-1-phosphate => UDP-N-acetylmuramate. N-Acetylmuramic acid alpha-1-phosphate + UTP <=> UDP-N-acetylmuramate + Diphosphate (R11025, EC 2.7.7.99). Catalysed by N-acetyl-alpha-D-muramate 1-phosphate uridylyltransferase: HU722_0026880.

[UDP-Glc biosynthesis, Glc => UDP-Glc (module M00549, complete in this genome)]
1) alpha-D-Glucose => alpha-D-Glucose 6-phosphate. ATP + alpha-D-Glucose <=> ADP + alpha-D-Glucose 6-phosphate (R01786, EC 2.7.1.2). Catalysed by glucokinase: HU722_0023680.
2) alpha-D-Glucose 6-phosphate <=> D-Glucose 1-phosphate. D-Glucose 1-phosphate <=> alpha-D-Glucose 6-phosphate (R00959, EC 5.4.2.2). Catalysed by phosphoglucomutase: pgm (HU722_0014330); phosphomannomutase / phosphoglucomutase: HU722_0000120.
3) D-Glucose 1-phosphate <=> UDP-glucose. UTP + D-Glucose 1-phosphate <=> Diphosphate + UDP-glucose (R00289, EC 2.7.7.9). Catalysed by UTP--glucose-1-phosphate uridylyltransferase: galU (HU722_0015470).

[GDP-Man biosynthesis, Fru-6P => GDP-Man (module M01000, complete in this genome)]
1) D-Fructose 6-phosphate <=> D-Mannose 6-phosphate. D-Mannose 6-phosphate <=> D-Fructose 6-phosphate (R00772, EC 5.3.1.8). Catalysed by mannose-1-phosphate guanylyltransferase / mannose-6-phosphate isomerase: HU722_0006110, HU722_0010595.
2) D-Mannose 6-phosphate <=> D-Mannose 1-phosphate (R01818, EC 5.4.2.8). Catalysed by phosphomannomutase / phosphoglucomutase: HU722_0000120.
3) D-Mannose 1-phosphate <=> GDP-mannose. GTP + D-Mannose 1-phosphate <=> Diphosphate + GDP-mannose (R00885, EC 2.7.7.13). Catalysed by mannose-1-phosphate guanylyltransferase: HU722_0012635; mannose-1-phosphate guanylyltransferase / mannose-6-phosphate isomerase: HU722_0006110, HU722_0010595.

[Further reactions]
- UDP-glucose => UDP-glucuronate. UDP-glucose + H2O + 2 NAD+ <=> UDP-glucuronate + 2 NADH + 2 H+ (R00286, EC 1.1.1.22). Catalysed by UDPglucose 6-dehydrogenase: HU722_0015235.
- UDP-glucose <=> UDP-alpha-D-galactose (R00291, EC 5.1.3.2). Catalysed by UDP-glucose 4-epimerase: HU722_0002415, HU722_0003335.
- UDP-N-acetyl-alpha-D-glucosamine <=> UDP-N-acetyl-D-mannosamine (R00420, EC 5.1.3.14). Catalysed by UDP-N-acetylglucosamine 2-epimerase (non-hydrolysing): wecB (HU722_0021400).
- N-Acetyl-D-glucosamine 6-phosphate => D-Glucosamine 6-phosphate. N-Acetyl-D-glucosamine 6-phosphate + H2O <=> D-Glucosamine 6-phosphate + Acetate (R02059, EC 3.5.1.25). Catalysed by N-acetylglucosamine-6-phosphate deacetylase: nagA (HU722_0023985).
- N-Acetyl-D-glucosamine => N-Acetyl-D-glucosamine 6-phosphate. Protein N(pi)-phospho-L-histidine + N-Acetyl-D-glucosamine <=> Protein histidine + N-Acetyl-D-glucosamine 6-phosphate (R05199, EC 2.7.1.193). Catalysed by N-acetylglucosamine PTS system EIICBA or EIICB component: nagE (HU722_0024000).
- N-Acetyl-D-glucosamine => N-Acetyl-alpha-D-glucosamine 1-phosphate. N-Acetyl-D-glucosamine + ATP <=> N-Acetyl-alpha-D-glucosamine 1-phosphate + ADP (R08968, EC 2.7.1.162, 2.7.1.-). Catalysed by N-acetylmuramate 1-kinase: HU722_0026885.
- Chitobiose => N-Acetyl-D-glucosamine. Chitobiose + H2O <=> 2 N-Acetyl-D-glucosamine (R00022, EC 3.2.1.52). Catalysed by beta-N-acetylhexosaminidase: nagZ (HU722_0008805).
- alpha-D-Glucose 6-phosphate <=> beta-D-Fructose 6-phosphate (R02740, EC 5.3.1.9). Catalysed by glucose-6-phosphate isomerase: pgi (HU722_0025000).
- alpha-D-Glucose 6-phosphate <=> D-Fructose 6-phosphate (R13199, EC 5.3.1.9). Catalysed by glucose-6-phosphate isomerase: pgi.
- GDP-mannose => GDP-D-mannuronate. GDP-mannose + H2O + 2 NAD+ <=> GDP-D-mannuronate + 2 NADH + 2 H+ (R00880, EC 1.1.1.132). Catalysed by GDP-mannose 6-dehydrogenase: HU722_0006165.
- GDP-L-fucose <=> GDP-4-dehydro-6-deoxy-D-mannose. GDP-L-fucose + NADP+ <=> GDP-4-dehydro-6-deoxy-D-mannose + NADPH + H+ (R05692, EC 1.1.1.271). Catalysed by GDP-L-fucose synthase: HU722_0012620.
- D-Fructose => D-Fructose 6-phosphate. ATP + D-Fructose <=> ADP + D-Fructose 6-phosphate (R00760, EC 2.7.1.4). Catalysed by fructokinase: HU722_0013545.

[Other genes on the map]
- wecC (HU722_0021405): UDP-N-acetyl-D-mannosamine dehydrogenase [K02472; EC 1.1.1.336]
- HU722_0009230: polysaccharide biosynthesis protein [K15894; EC 4.2.1.115]
- arnA (HU722_0015210): bifunctional UDP-4-amino-4-deoxy-L-arabinose formyltransferase/UDP-glucuronic acid oxidase ArnA [K10011; EC 2.1.2.13, 1.1.1.305]
- arnC (HU722_0015205): undecaprenyl-phosphate 4-deoxy-4-formamido-L-arabinose transferase [K10012; EC 2.4.2.53]
- HU722_0015215: 4-deoxy-4-formamido-L-arabinose-phosphoundecaprenol deformylase [K13014; EC 3.5.1.-]
- gmd (HU722_0012615): GDP-mannose 4,6-dehydratase [K01711; EC 4.2.1.47]
- HU722_0028440: CDP-6-deoxy-delta-3,4-glucoseen reductase [K00523; EC 1.17.1.1]

[Modules complete in this genome]
- UDP-Glc biosynthesis, Glc => UDP-Glc (M00549)
- UDP-GlcNAc biosynthesis, prokaryotes, Fru-6P => UDP-GlcNAc (M00909)
- UDP-MurNAc biosynthesis, Fru-6P => UDP-MurNAc (M00995)
- UDP-MurNAc biosynthesis, anhMurNAc => UDP-MurNAc (M00996)
- GDP-Man biosynthesis, Fru-6P => GDP-Man (M01000)
